Glycine biosynthesis in Faecalicoccus pleomorphus

Class: Amino-acid biosynthesis. Proteins placed by automatic annotation (unreviewed entries).

Sub-pathway: glycine from L-serine
Step 1 of 1: glycine hydroxymethyltransferase (EC 2.1.2.1). Genes: glyA (NCTC11087_02000, A0A380LPD3)
  (6R)-5,10-methylene-5,6,7,8-tetrahydrofolate + glycine + H2O = (6S)-5,6,7,8-tetrahydrofolate + L-serine [RHEA:15481]
